A KEGG organism pathway
Organism: Novosphingobium aromaticivorans (Prokaryotes > Bacteria > Alphaproteobacteria > Novosphingobium)
The steps and any description are KEGG's general ones. This genome's genes are matched to them by orthology.

## Genes
- Saro_2361: flagellin-like protein [K02406]
- Saro_2235: RNA polymerase, sigma 70 subunit, RpoD [K03086]
- Saro_0297: RNA polymerase, sigma 54 subunit, RpoN/SigL [K03092]
- Saro_3074: RNA polymerase, sigma 28 subunit, SigD/FliA/WhiG [K02405]

Name of this pathway: Flagellar assembly - Novosphingobium aromaticivorans
KEGG pathway nar02040
Class: Cellular Processes > Cell motility
